A KEGG organism pathway
Organism: Aethina tumida (small hive beetle) (Eukaryotes > Animals > Insects > Coleoptera)
Genes are placed on KEGG's reference pathway by orthology. The organism may not use every step.

Genes
109594781: heat shock protein 68-like [K03283]
109596442: heat shock 70 kDa protein-like [K03283]
109596610: heat shock 70 kDa protein II-like [K03283]
109598691: heat shock 70 kDa protein cognate 4 [K03283]
109599622: heat shock 70 kDa protein cognate 2 [K03283]
109602669: heat shock protein 68-like isoform X1 [K03283]
109608429: major heat shock 70 kDa protein Ba-like [K03283]
109608432: major heat shock 70 kDa protein Ab-like [K03283]
109608461: heat shock 70 kDa protein-like isoform X2 [K03283]
126264456: heat shock 70 kDa protein-like [K03283]
Bx42 (109601311): SNW domain-containing protein 1 [K06063]
cyp33 (109602462): peptidyl-prolyl cis-trans isomerase E [K09564; EC 5.2.1.8]
109605948: peptidyl-prolyl cis-trans isomerase H [K09567; EC 5.2.1.8]
Prp19 (109602797): pre-mRNA-processing factor 19 [K10599; EC 2.3.2.27]
SmB (109601795): small nuclear ribonucleoprotein B and B' [K11086]
SmD1 (109601958): small nuclear ribonucleoprotein D1 [K11087]
SmD3 (109597807): small nuclear ribonucleoprotein D3 [K11088]
U2A (109596192): U2 small nuclear ribonucleoprotein A' [K11092]
snRNP-U1-70K (109606933): U1 small nuclear ribonucleoprotein 70kDa [K11093]
snf (109601339): U2 small nuclear ribonucleoprotein B'' [K11094]
109605502: U1 small nuclear ribonucleoprotein C [K11095]
SmD2 (109605999): small nuclear ribonucleoprotein D2 [K11096]
SmE (109600463): small nuclear ribonucleoprotein E [K11097]
SmF (109594128): small nuclear ribonucleoprotein F [K11098]
SNRPG (109597648): small nuclear ribonucleoprotein G [K11099]
109602535: U4/U6.U5 tri-snRNP-associated protein 1 [K11984]
109605166: U6 snRNA-associated Sm-like protein LSm2 [K12621]
LSm3 (109598053): U6 snRNA-associated Sm-like protein LSm3 [K12622]
109605493: U6 snRNA-associated Sm-like protein LSm4 [K12623]
109601599: U6 snRNA-associated Sm-like protein LSm5 [K12624]
109595729: U6 snRNA-associated Sm-like protein LSm6 [K12625]
LSm7 (109608418): U6 snRNA-associated Sm-like protein LSm7 [K12626]
109605614: U6 snRNA-associated Sm-like protein LSm8 [K12627]
U4-U6-60K (109607088): U4/U6 small nuclear ribonucleoprotein PRP4 [K12662]
Cypl (109598711): uncharacterized protein LOC109598711 [K12733; EC 5.2.1.8]
Hrb87F (109600007): heterogeneous nuclear ribonucleoprotein A1/A3 [K12741]
Prp5 (109604228): probable ATP-dependent RNA helicase DDX46 [K12811; EC 5.6.2.7]
Hel25E (109596377): ATP-dependent RNA helicase WM6 [K12812; EC 5.6.2.7]
l(2)37Cb (109597285): pre-mRNA-splicing factor ATP-dependent RNA helicase DHX16 [K12813; EC 5.6.2.6]
l(1)G0007 (109606822): pre-mRNA-splicing factor ATP-dependent RNA helicase PRP16 isoform X1 [K12815; EC 5.6.2.6]
109596018: pre-mRNA-processing factor 17 [K12816]
Prp18 (109599454): pre-mRNA-splicing factor 18 [K12817]
pea (109602558): ATP-dependent RNA helicase DHX8 [K12818; EC 5.6.2.6]
Slu7 (109593985): pre-mRNA-processing factor SLU7 [K12819]
Dhx15 (109602483): putative pre-mRNA-splicing factor ATP-dependent RNA helicase PRP1 [K12820; EC 5.6.2.6]
Prp40 (109606026): pre-mRNA-processing factor 40 [K12821]
109602266: RNA-binding protein 25 [K12822]
109595549: uncharacterized protein LOC109595549 [K12823; EC 5.6.2.7]
109595566: uncharacterized protein LOC109595566 [K12823; EC 5.6.2.7]
109595568: ATP-dependent RNA helicase p62-like [K12823; EC 5.6.2.7]
109595569: ATP-dependent RNA helicase p62-like [K12823; EC 5.6.2.7]
109608680: transcription elongation regulator 1 [K12824]
Sf3a1 (109600660): splicing factor 3A subunit 1 [K12825]
Sf3a2 (109597710): splicing factor 3A subunit 2 [K12826]
noi (109600258): splicing factor 3A subunit 3 [K12827]
Sf3b1 (109600820): splicing factor 3B subunit 1 [K12828]
Sf3b2 (109608502): splicing factor 3B subunit 2 [K12829]
Sf3b3 (109607156): splicing factor 3B subunit 3 [K12830]
Spx (109601575): splicing factor 3B subunit 4 [K12831]
Sf3b5 (109605607): splicing factor 3B subunit 5 [K12832]
Sf3b6 (109598914): pre-mRNA branch site protein p14 [K12833]
109600538: ATP-dependent RNA helicase DDX42 [K12835; EC 5.6.2.7]
U2af50 (109609022): splicing factor U2AF 65 kDa subunit [K12837]
hfp (109593996): poly(U)-binding-splicing factor PUF60 [K12838]
Spf45 (109601480): splicing factor 45 [K12840]
scaf6 (109602357): calcium homeostasis endoplasmic reticulum protein [K12841]
109599731: U2-associated protein SR140 [K12842]
Prp3 (109608635): U4/U6 small nuclear ribonucleoprotein PRP3 [K12843]
Prp31 (109595968): U4/U6 small nuclear ribonucleoprotein PRP31 [K12844]
hoip (109604783): U4/U6 small nuclear ribonucleoprotein SNU13 [K12845]
ytr (109608651): U4/U6.U5 tri-snRNP-associated protein 3 [K12846]
Usp39 (109600595): U4/U6.U5 tri-snRNP-associated protein 2 [K12847]
109603151: U4/U6.U5 tri-snRNP component SNU23 [K12848]
Prp38 (109595809): pre-mRNA-splicing factor 38A [K12849]
109594995: 116 kDa U5 small nuclear ribonucleoprotein component [K12852]
l(3)72Ab (109602492): putative U5 small nuclear ribonucleoprotein 200 kDa helicase [K12854; EC 5.6.2.6]
Prp6 (109599625): pre-mRNA-processing factor 6 [K12855]
109606391: pre-mRNA-processing factor 8 [K12856]
109600061: Prp8 binding protein [K12857]
109605998: probable ATP-dependent RNA helicase DDX23 [K12858; EC 5.6.2.7]
Cdc5 (109602678): pre-mRNA-splicing factor CDC5/CEF1 [K12860]
BCAS2 (109608070): pre-mRNA-splicing factor SPF27 [K12861]
Tango4 (109602714): pleiotropic regulator 1 [K12862]
c12.1 (109604805): protein CWC15 [K12863]
109595106: uncharacterized protein LOC109595106 [K12864]
PQBP1 (109599844): polyglutamine-binding protein 1 [K12865]
109606559: WW domain-binding protein 11 [K12866]
fand (109594026): pre-mRNA-splicing factor SYF1 [K12867]
109596928: pre-mRNA-splicing factor SYF2 [K12868]
crn (109594738): crooked neck [K12869]
109605382: pre-mRNA-splicing factor ISY1 [K12870]
109604582: coiled-coil domain-containing protein 12 [K12871]
109603567: pre-mRNA-splicing factor RBM22/SLT11 [K12872]
109601281: bud site selection protein 31 [K12873]
109606056: intron-binding protein aquarius [K12874]
109599541: apoptotic chromatin condensation inducer in the nucleus [K12875]
mago (109603353): protein mago nashi [K12877]
Hpr1 (109604081): THO complex subunit 1 [K12878]
tho2 (109601076): THO complex subunit 2 [K12879]
tex (109602348): THO complex subunit 3 [K12880]
Cbp80 (109599975): nuclear cap-binding protein subunit 1 [K12882]
Cbp20 (109596505): nuclear cap-binding protein subunit 2 [K12883]
HnRNP-K (109599292): heterogeneous nuclear ribonucleoprotein K [K12886]
SF2 (109602749): serine/arginine-rich splicing factor 1 [K12890]
SC35 (109596038): serine/arginine-rich splicing factor 2/8 [K12891]
109598306: serine-arginine protein 55-like [K12893]
109609433: uncharacterized protein LOC109609433 isoform X1 [K12896]
109608503: eukaryotic initiation factor 4A-III [K13025; EC 5.6.2.7]
SF1 (109598297): splicing factor 1 [K13095]
caz (109602275): RNA-binding protein FUS [K13098]
109609563: G patch domain and KOW motifs-containing protein [K13101]
109605153: pre-mRNA-splicing factor CWC26 [K13106]
109598941: RNA-binding motif protein, X-linked 2 [K13107]
109594431: smad nuclear-interacting protein 1 [K13108]
thoc5 (109599718): THO complex subunit 5 [K13174]
thoc6 (109609550): THO complex subunit 6 [K13175]
thoc7 (109605402): THO complex subunit 7 [K13176]
126265455: U2 spliceosomal RNA [K14277]
126266112: U2 spliceosomal RNA [K14277]
126265466: U4 spliceosomal RNA [K14278]
btz (109604947): protein CASC3 [K14323]
109606167: pre-mRNA-splicing factor CWC25 [K28450]
109601138: splicing factor YJU2 [K28527]

Name of this pathway: Spliceosome - Aethina tumida (small hive beetle)
KEGG pathway atd03040
Class: Genetic Information Processing > Transcription
